3-deoxy-D-manno-octulosonate biosynthesis in Ancylobacter pratisalsi

Class: Carbohydrate biosynthesis. Proteins placed by automatic annotation (unreviewed entries).

Sub-pathway: 3-deoxy-D-manno-octulosonate from D-ribulose 5-phosphate
Step 2 of 3: 3-deoxy-8-phosphooctulonate synthase (EC 2.5.1.55). Genes: kdsA (G3A50_19495, A0A6P1YRJ4)
  D-arabinose 5-phosphate + phosphoenolpyruvate + H2O = 3-deoxy-alpha-D-manno-2-octulosonate-8-phosphate + phosphate [RHEA:14053]
